One subsystem of EMBL GEMs Gordonia rhizosphera NBRC 16068, a genome-scale metabolic model of Gordonia rhizosphera NBRC 16068: 4 reactions and 4 genes.
The model file names no subsystems; reactions are grouped by the subsystem or pathway that their identifiers have in BiGG, VMH, KEGG or MetaCyc, so a group may be only a fragment of its pathway.

reaction | equation | compartment | EC | gene rule | PMID
R R  butanediol dehydrogenase | NAD+ + R R 2 3 Butanediol <-> H+ + NADH + R Acetoin | cytosol | 1.1.1.4 | WP_006336987.1 or WP_006337759.1 | -
Acetoin dehydrogenase | NAD+ + R Acetoin -> H+ + NADH + Diacetyl | cytosol | 1.1.1.303 | WP_006336988.1 | -
Acetoin dehydrogenase | NADP+ + R Acetoin -> H+ + NADPH + Diacetyl | cytosol | - | WP_006336988.1 | -
HCO3 equilibration reaction | CO2 + H2O <-> H+ + Bicarbonate | cytosol | 4.2.1.1 | WP_040533508.1 (can also be spontaneous) | -

Genes: WP_006336988.1, WP_006336987.1, WP_006337759.1, WP_040533508.1

Subsystem: Butanoate metabolism